Methionine and cysteine metabolism in Citrobacter rodentium ICC168
Subsystem of AGORA2 Citrobacter rodentium ICC168, a genome-scale metabolic model of Citrobacter rodentium ICC168, version 2.01. It holds 20 reactions and 19 genes.

reaction | equation | compartment | EC | gene rule | PMID
5MTHCYST: Methyltransferase | 5 Methyltetrahydropteroyltri L glutamate + S-Adenosyl-L-homocysteine + proton <-> S-Adenosyl-L-methionine + Tetrahydropteroyltri L glutamate | cytosol | 2.1.1.- | ROD_RS19425 | -
AHCYSNS_r: S-adenosylhomocysteine nucleosidase reversible | S-Adenosyl-L-homocysteine + Water <-> Adenine + S-Ribosyl-L-homocysteine | cytosol | 3.2.2.9 | ROD_RS00825 and ROD_RS00825 | -
RHCCE: S-ribosylhomocysteine cleavage enzyme | S-Ribosyl-L-homocysteine -> 4,5-dihydroxy-2,3-pentanedione + L-homocysteine | cytosol | 4.4.1.21 | ROD_RS15400 | -
METSr: 5-MethyltetrahydrofolateL-homocysteine S-methyltransferase | 5-Methyltetrahydrofolate + L-homocysteine <-> proton + L-methionine + 5,6,7,8-Tetrahydrofolate | cytosol | 2.1.1.13 | ROD_RS18410 | -
METAT: Methionine Adenosyltransferase | ATP + Water + L-methionine -> S-Adenosyl-L-methionine + hydrogenphosphate + Diphosphate | cytosol | 2.5.1.6 | ROD_RS24805 | -
METSOXR1r: L-methionine-S-oxide reductase, reversible | L-Methionine Sulfoxide + Reduced thioredoxin <-> Water + L-methionine + Oxidized thioredoxin | cytosol | 1.8.4.13, 1.8.4.14 | ROD_RS16180 | -
CYSS3r: cysteine synthase (Thiosulfate) | O-Acetyl-L-serine + Reduced thioredoxin + thiosulfate(2-) <-> Acetate + L-cysteine + proton + Sulfite + Oxidized thioredoxin | cytosol | 2.5.1.47 | ROD_RS11735 | -
CYSDS: Cysteine Desulfhydrase | L-cysteine + Water -> Hydrogen sulfide + Ammonium + Pyruvate | cytosol | 4.4.1.1 | ROD_RS23810 or ROD_RS17520 | -
CYSS: cysteine synthase | O-Acetyl-L-serine + Hydrogen sulfide -> Acetate + L-cysteine + proton | cytosol | 2.5.1.47 | ROD_RS11735 or ROD_RS11780 | -
CYSR: Cysteine racemase | L-cysteine <-> D-Cysteine | cytosol | - | - | -
DCYSDS: D-cysteine desulfhydrase | D-Cysteine + Water <-> Hydrogen sulfide + Ammonium + Pyruvate | cytosol | - | - | -
METB1: O-Acetyl-L-homoserine succinate-lyase (adding cysteine) | O-Acetyl-L-homoserine + L-cysteine -> Acetate + L-cystathionine + proton | cytosol | 2.5.1.48 | ROD_RS18800 | -
CYSTL: cystathionine b-lyase | L-cystathionine + Water -> L-homocysteine + Ammonium + Pyruvate | cytosol | 4.4.1.8 | ROD_RS23810 or ROD_RS17520 | -
MTHPTGHM: 5 methyltetrahydropteroyltriglutamate homocysteine S methyltransferase | 5 Methyltetrahydropteroyltri L glutamate + L-homocysteine -> L-methionine + Tetrahydropteroyltri L glutamate | cytosol | 2.1.1.14 | ROD_RS19425 | -
SHSL1r: O-succinylhomoserine lyase reversible | L-cysteine + O-Succinyl-L-homoserine <-> L-cystathionine + proton + Succinate | cytosol | 4.2.99.9 | ROD_RS18800 | -
SHSL4r: O-succinylhomoserine lyase (elimination), reversible | Water + O-Succinyl-L-homoserine <-> 2-Oxobutanoate + proton + Ammonium + Succinate | cytosol | 4.2.99.9 | ROD_RS18800 | -
HSST: homoserine O-succinyltransferase | L-homoserine + Succinyl-CoA -> Coenzyme A + O-Succinyl-L-homoserine | cytosol | 2.3.1.46 | ROD_RS18440 | -
RE3009C | Phosphoadenosine phosphosulfate + Reduced thioredoxin -> 2 proton + adenosine 3,5-bismonophosphate(4-) + Sulfite + Oxidized thioredoxin | cytosol | - | ROD_RS14975 and unknown gene | -
SERATi: Serine acetyltransferase (EC 2.3.1.30) | Acetyl-CoA + L-serine -> O-Acetyl-L-serine + Coenzyme A | cytosol | 2.3.1.30 | ROD_RS11505 or ROD_RS12750 or ROD_RS20740 | -
r0060: L-Serine Ammonia-Lyase Ec:4.3.1.17 | L-serine -> Ammonium + Pyruvate | cytosol | 4.3.1.17 | (ROD_RS23535 or ROD_RS14020 or ROD_RS09170) and (ROD_RS23535 or ROD_RS14020 or ROD_RS09170) | -